TBC1D10C: predicted functional interactions
Reactome functional interaction network. Organism: Homo sapiens.

TBC1D10C has a predicted functional interaction (classifier score) with IKZF3 (0.89).